Organism: Cucumis sativus
Source: MapMan bin assignment (MapMan store resource 536)

Genes assigned to this bin (1):
- csav3_1g034040

MapMan bin: Cell wall organisation > pectin > rhamnogalacturonan II > biosynthesis > 2-keto-3-deoxymanno-octulosonic acid (KDO) biosynthesis > KDO-8-phosphate synthase
Identifier: 21.3.3.1.2.2
Parent bin: Cell wall organisation > pectin > rhamnogalacturonan II > biosynthesis > 2-keto-3-deoxymanno-octulosonic acid (KDO) biosynthesis
